Hydrogenophaga_aromaticivorans_glc_nh3 (FreilichLab/Supplementary_methanogenesis): Reactions with no subsystem (part 1 of 3)
Organism: Hydrogenophaga aromaticivorans
433 reactions and 215 genes.

- 1,2-Diisotetradecanoyl-sn-glycerol + ATP <-> 1,2-diisotetradecanoyl-sn-glycerol 3-phosphate + ADP in the cytosol_0. isotetradecanoyl-Diacylglycerol kinase (EC 2.7.1.107), encoded by fig_6666666_941697_peg_1542.
- 1,2-diisotetradecanoyl-sn-glycerol 3-phosphate + CTP <-> PPi + CDP-1,2-diisotetradecanoylglycerol in the cytosol_0. isotetradecanoyl-phosphatidate cytidylyltransferase (EC 2.7.7.41), encoded by fig_6666666_941697_peg_97 or fig_6666666_941697_peg_1653.
- Glycerol-3-phosphate + CDP-1,2-diisotetradecanoylglycerol <-> Diisotetradecanoylphosphatidylglycerophosphate + CMP in the cytosol_0. isotetradecanoyl-CDPdiacylglycerol:sn-glycerol-3-phosphate 3-phosphatidyltransferase (EC 2.7.8.5), encoded by fig_6666666_941697_peg_5393.
- Diisotetradecanoylphosphatidylglycerophosphate + H2O -> H+ + Phosphate + Diisotetradecanoylphosphatidylglycerol in the cytosol_0. isotetradecanoyl-Phosphatidylglycerophosphate phosphohydrolase (EC 3.1.3.27), encoded by fig_6666666_941697_peg_290.
- 2 Diisotetradecanoylphosphatidylglycerol <-> Isotetradecanoylcardiolipin (B. subtilis) + Glycerol in the cytosol_0. isotetradecanoyl-cardiolipin synthase, encoded by fig_6666666_941697_peg_4560.
- 2 Diisoheptadecanoylphosphatidylglycerol <-> Isoheptadecanoylcardiolipin (B. subtilis) + Glycerol in the cytosol_0. isoheptadecanoyl-cardiolipin synthase, encoded by fig_6666666_941697_peg_4560.
- 2 Diisohexadecanoylphosphatidylglycerol <-> Isohexadecanoylcardiolipin (B. subtilis) + Glycerol in the cytosol_0. isohexadecanoyl-cardiolipin synthase, encoded by fig_6666666_941697_peg_4560.
- 2 Phosphatidylglycerol dioctadecanoyl <-> Glycerol + Stearoylcardiolipin (B. subtilis) in the cytosol_0. stearoyl-cardiolipin synthase, encoded by fig_6666666_941697_peg_4560.
- 2 Dianteisopentadecanoylphosphatidylglycerol <-> Anteisopentadecanoylcardiolipin (B. subtilis) + Glycerol in the cytosol_0. anteisopentadecanoyl-cardiolipin synthase, encoded by fig_6666666_941697_peg_4560.
- 2 Phosphatidylglycerol ditetradecanoyl <-> Myristoylcardiolipin (B. subtilis) + Glycerol in the cytosol_0. myristoyl-cardiolipin synthase, encoded by fig_6666666_941697_peg_4560.
- 2 Diisopentadecanoylphosphatidylglycerol <-> Isopentadecanoylcardiolipin (B. subtilis) + Glycerol in the cytosol_0. isopentadecanoyl-cardiolipin synthase, encoded by fig_6666666_941697_peg_4560.
- 2 Phosphatidylglycerol dihexadecanoyl <-> Palmitoylcardiolipin (B. subtilis) + Glycerol in the cytosol_0. palmitoyl-cardiolipin synthase, encoded by fig_6666666_941697_peg_4560.
- 2 Dianteisoheptadecanoylphosphatidylglycerol <-> Anteisoheptadecanoylcardiolipin (B. subtilis) + Glycerol in the cytosol_0. anteisoheptadecanoyl-cardiolipin synthase, encoded by fig_6666666_941697_peg_4560.
- 0.00309647 Putrescine [cytosol_0] + 0.010648 Dianteisoheptadecanoylphosphatidylethanolamine [cytosol_0] + 0.00309647 Cl- [cytosol_0] + 0.120677 L-Tyrosine [cytosol_0] + 0.200831 L-Asparagine [cytosol_0] + 0.00309647 Menaquinone 8 [cytosol_0] + 0.200831 L-Aspartate [cytosol_0] + 0.00309647 Heme [cytosol_0] + 0.00309647 Riboflavin [cytosol_0] + 0.00309647 CoA [cytosol_0] + 0.010648 Diisoheptadecanoylphosphatidylglycerol [cytosol_0] + 0.184355 L-Proline [cytosol_0] + 0.0472019 L-Tryptophan [cytosol_0] + 0.00309647 K+ [cytosol_0] + 0.00309647 Ca2+ [cytosol_0] + 0.0160207 TTP [cytosol_0] + 0.50987 Glycine [cytosol_0] + 0.00309647 Cu2+ [cytosol_0] + 0.00309647 GSH [cytosol_0] + 0.0250106 core oligosaccharide lipid A [cytosol_0] + 0.00309647 Tetrahydrofolate [cytosol_0] + 0.154519 L-Phenylalanine [cytosol_0] + 0.00309647 Sulfate [cytosol_0] + 0.010648 Isoheptadecanoylcardiolipin (B. subtilis) [cytosol_0] + 0.00309647 10-Formyltetrahydrofolate [cytosol_0] + 0.00309647 Spermidine [cytosol_0] + 0.00309647 Co2+ [cytosol_0] + 0.00309647 Fe2+ [cytosol_0] + 0.241799 L-Isoleucine [cytosol_0] + CO2 [cytosol_0] + 0.010648 Anteisoheptadecanoylcardiolipin (B. subtilis) [cytosol_0] + 0.352233 L-Valine [cytosol_0] + 0.00309647 Siroheme [cytosol_0] + 0.00309647 NAD [cytosol_0] + 0.00309647 FAD [cytosol_0] + 0.0908319 UTP [cytosol_0] + 0.00309647 Pyridoxal phosphate [cytosol_0] + 0.00309647 Mg [cytosol_0] + 0.246697 L-Arginine [cytosol_0] + 0.285438 L-Lysine [cytosol_0] + 0.0160207 dGTP [cytosol_0] + 0.127801 L-Methionine [cytosol_0] + 0.00309647 ACP [cytosol_0] + 0.00309647 2-Demethylmenaquinone 8 [cytosol_0] + 0.00309647 Ubiquinone-8 [cytosol_0] + 0.211073 L-Threonine [cytosol_0] + 0.010648 Stearoylcardiolipin (B. subtilis) [cytosol_0] + 0.0250106 Peptidoglycan polymer (n subunits) [cytosol_0] + 0.135407 GTP [cytosol_0] + 0.0160207 dATP [cytosol_0] + 0.375389 L-Leucine [cytosol_0] + 0.00309647 TPP [cytosol_0] + 0.219088 L-Glutamine [cytosol_0] + 0.00309647 fe3 [cytosol_0] + 0.0792636 L-Histidine [cytosol_0] + 40.1102 ATP [cytosol_0] + 0.0250106 Bactoprenyl diphosphate [cytosol_0] + 0.00309647 Zn2+ [cytosol_0] + 0.00309647 Mn2+ [cytosol_0] + 0.427934 L-Alanine [cytosol_0] + 35.5403 H2O [cytosol_0] + 0.010648 phosphatidylethanolamine dioctadecanoyl [cytosol_0] + 0.00309647 5-Methyltetrahydrofolate [cytosol_0] + 0.219088 L-Glutamate [cytosol_0] + 0.179456 L-Serine [cytosol_0] + 0.0761465 L-Cysteine [cytosol_0] + 0.010648 Dianteisoheptadecanoylphosphatidylglycerol [cytosol_0] + 0.0841036 CTP [cytosol_0] + 0.00309647 S-Adenosyl-L-methionine [cytosol_0] + 0.00309647 Calomide [cytosol_0] + 0.010648 Phosphatidylglycerol dioctadecanoyl [cytosol_0] + 0.00309647 NADP [cytosol_0] + 0.010648 Diisoheptadecanoylphosphatidylethanolamine [cytosol_0] + 0.0160207 dCTP [cytosol_0] -> 0.00309647 Cobinamide [cytosol_0] + 0.00309647 apo-ACP [cytosol_0] + 0.0250106 Peptidoglycan polymer (n-1 subunits) [cytosol_0] + 40 H+ [cytosol_0] + 39.9969 Phosphate [cytosol_0] + 0.00309647 Dimethylbenzimidazole [cytosol_0] + CO2 [extracellular_0] + 40 ADP [cytosol_0] + 0.484601 PPi [cytosol_0] + Biomass [cytosol_0]. GramNegativeBiomass auto biomass, no gene assigned.
- Peptidoglycan polymer (n-1 subunits) + Undecaprenyl-diphospho-N-acetylmuramoyl--N-acetylglucosamine-L-ala-D-glu-meso-2-6-diaminopimeloyl-D-ala-D-ala <-> Peptidoglycan polymer (n subunits) + Bactoprenyl diphosphate in the cytosol_0. Peptidoglycan subunit synthesis, encoded by fig_6666666_941697_peg_5173 or fig_6666666_941697_peg_488.
- L-Serine + CDP-1,2-diisotetradecanoylglycerol -> H+ + CMP + Diisotetradecanoylphosphatidylserine in the cytosol_0. isotetradecanoyl-CDPdiacylglycerol-serine O-phosphatidyltransferase (EC 2.7.8.8), encoded by fig_6666666_941697_peg_1537.
- 2 H+ + Diisotetradecanoylphosphatidylserine <-> Diisotetradecanoylphosphatidylethanolamine + CO2 in the cytosol_0. isotetradecanoyl-phosphatidylserine decarboxylase (EC 4.1.1.65), encoded by fig_6666666_941697_peg_5327 or fig_6666666_941697_peg_4012.
- NADH + Nitrous oxide -> NAD + H2O + N2 in the cytosol_0. Nitrogen:(NAD) oxidoreductase (N2O-forming) (EC 1.7.99.6), encoded by fig_6666666_941697_peg_5125.
- 1,2-Diacyl-sn-glycerol ditetradec-7-enoyl + ATP <-> 1,2-ditetradec-7-enoyl-sn-glycerol 3-phosphate + ADP in the cytosol_0. diacylglycerol kinase (n-C14:1) (EC 2.7.1.107), encoded by fig_6666666_941697_peg_1542.
- CTP + 1,2-ditetradec-7-enoyl-sn-glycerol 3-phosphate <-> CDP-1,2-ditetradec-7-enoylglycerol + PPi in the cytosol_0. CDP-diacylglycerol synthetase (n-C14:1) (EC 2.7.7.41), encoded by fig_6666666_941697_peg_97 or fig_6666666_941697_peg_1653.
- L-Serine + CDP-1,2-ditetradec-7-enoylglycerol -> H+ + CMP + phosphatidylserine ditetradec-7-enoyl in the cytosol_0. Phosphatidylserine syntase (n-C14:1) (EC 2.7.8.8), encoded by fig_6666666_941697_peg_1537.
- 2 H+ + phosphatidylserine ditetradec-7-enoyl <-> CO2 + phosphatidylethanolamine ditetradec-7-enoyl in the cytosol_0. Phosphatidylserine decarboxylase (n-C14:1) (EC 4.1.1.65), encoded by fig_6666666_941697_peg_5327 or fig_6666666_941697_peg_4012.
- Glycerol-3-phosphate + CDP-1,2-ditetradec-7-enoylglycerol <-> Phosphatidylglycerophosphate ditetradec-7-enoyl + CMP in the cytosol_0. Phosphatidylglycerol synthase (n-C14:1) (EC 2.7.8.5), encoded by fig_6666666_941697_peg_5393.
- Phosphatidylglycerophosphate ditetradec-7-enoyl + H2O -> H+ + Phosphate + Phosphatidylglycerol ditetradec-7-enoyl in the cytosol_0. phosphatidylglycerol phosphate phosphatase (n-C14:1) (EC 3.1.3.27), encoded by fig_6666666_941697_peg_290.
- H2O + alpha-Methyl-D-glucoside <-> Methanol + D-Glucose in the cytosol_0. beta-glucosidase (methyl-alpha-D-glucoside) (EC 3.2.1.21), encoded by fig_6666666_941697_peg_5418.
- Maltose + Maltohexaose <-> Maltoheptaose + D-Glucose in the cytosol_0. Amylomaltase (maltohexaose) (EC 2.4.1.25), encoded by fig_6666666_941697_peg_4146.
- H2O + beta-Methylglucoside <-> Methanol + D-Glucose in the cytosol_0. beta-glucosidase (EC 3.2.1.21), encoded by fig_6666666_941697_peg_5418.
- D-Glucose <-> D-Fructose in the cytosol_0. D glucose aldose ketose isomerase (EC 5.3.1.5), encoded by fig_6666666_941697_peg_5235.
- D-Fructose + ATP <-> D-fructose-6-phosphate + ADP in the cytosol_0. ATP:D-fructose 6-phosphotransferase (EC 2.7.1.1, 2.7.1.4), encoded by fig_6666666_941697_peg_5240.
- D-fructose-6-phosphate + PPi <-> D-fructose-1,6-bisphosphate + H+ + Phosphate in the cytosol_0. Reaction Added from: gene association: original name:diphosphate:D-fructose-6-phosphate 1-phosphotransferase added from:Rhodoferax_SEED_model (EC 2.7.1.90), no gene assigned.
- D-fructose-6-phosphate + CTP <-> D-fructose-1,6-bisphosphate + CDP in the cytosol_0. Reaction Added from: gene association: original name:CTP:D-fructose-6-phosphate 1-phosphotransferase added from:Rhodoferax_SEED_model (EC 2.7.1.11), no gene assigned.
- CTP + Pyruvate <-> Phosphoenolpyruvate + CDP in the cytosol_0. Reaction Added from: gene association: original name:CTP:pyruvate 2-O-phosphotransferase added from:Rhodoferax_SEED_model (EC 2.7.1.40), no gene assigned.
- Protein histidine + Phosphoenolpyruvate -> H+ + Pyruvate + Protein N-pros-phosphohistidine in the cytosol_0. Reaction Added from: gene association: original name:Phosphoenolpyruvate:protein-L-histidine N-pros-phosphotransferase added from:Rhodoferax_SEED_model (EC 2.7.3.9), no gene assigned.
- ITP + Pyruvate <-> IDP + Phosphoenolpyruvate in the cytosol_0. Reaction Added from: gene association: original name:ITP:pyruvate 2-O-phosphotransferase added from:Rhodoferax_SEED_model (EC 2.7.1.40), no gene assigned.
- Pyruvate + UTP <-> Phosphoenolpyruvate + UDP in the cytosol_0. Reaction Added from: gene association: original name:UTP:pyruvate 2-O-phosphotransferase added from:Rhodoferax_SEED_model (EC 2.7.1.40), no gene assigned.
- D-fructose-6-phosphate + ITP <-> D-fructose-1,6-bisphosphate + IDP in the cytosol_0. Reaction Added from: gene association: original name:ITP:D-fructose-6-phosphate 1-phosphotransferase added from:Rhodoferax_SEED_model (EC 2.7.1.11), no gene assigned.
- D-fructose-6-phosphate + UTP <-> D-fructose-1,6-bisphosphate + UDP in the cytosol_0. Reaction Added from: gene association: original name:UTP:D-fructose-6-phosphate 1-phosphotransferase added from:Rhodoferax_SEED_model (EC 2.7.1.11), no gene assigned.
- ALCTT + TPP <-> 2-Hydroxyethyl-ThPP + Pyruvate in the cytosol_0. 2-Acetolactate pyruvate-lyase (carboxylating) (EC 2.2.1.6), encoded by fig_6666666_941697_peg_1539 and fig_6666666_941697_peg_1540.
- 2-Oxobutyrate + 2-Hydroxyethyl-ThPP <-> TPP + 2-Aceto-2-hydroxybutanoate in the cytosol_0. (S)-2-Aceto-2-hydroxybutanoate pyruvate-lyase (carboxylating) (EC 2.2.1.6), encoded by fig_6666666_941697_peg_1539 and fig_6666666_941697_peg_1540.
- D-mannose-6-phosphate <-> D-fructose-6-phosphate in the cytosol_0. D mannose 6 phosphate aldose ketose isomerase (EC 5.3.1.8), encoded by fig_6666666_941697_peg_645 or fig_6666666_941697_peg_5222 or fig_6666666_941697_peg_4585.
- H2O + D-Fructose 2,6-bisphosphate <-> D-fructose-6-phosphate + H+ + Phosphate in the cytosol_0. beta D fructose 2 6 bisphosphate 2 phosphohydrolase (EC 3.1.3.46), encoded by fig_6666666_941697_peg_537 or fig_6666666_941697_peg_1983.
- D-glucose-6-phosphate <-> D-fructose-6-phosphate in the cytosol_0. D glucose 6 phosphate aldose ketose isomerase (EC 5.3.1.9), encoded by fig_6666666_941697_peg_5235.
- H2O + 1-octadecanoyl-sn-glycerol 3-phosphate <-> Glycerol-3-phosphate + H+ + ocdca in the cytosol_0. Lysophospholipase L1 (2-acylglycerophosphotidate, n-C18:0) (periplasm) (EC 3.1.1.5), encoded by fig_6666666_941697_peg_3339 or fig_6666666_941697_peg_3259.
- 1-hexadecanoyl-sn-glycerol 3-phosphate + H2O <-> Glycerol-3-phosphate + H+ + Palmitate in the cytosol_0. Lysophospholipase L1 (2-acylglycerophosphotidate, n-C16:0) (periplasm) (EC 3.1.1.5), encoded by fig_6666666_941697_peg_3339 or fig_6666666_941697_peg_3259.
- H2O + 2-dodecanoyl-sn-glycerol 3-phosphate <-> Glycerol-3-phosphate + H+ + ddca in the cytosol_0. Lysophospholipase L2 (2-acylglycerophosphotidate, n-C12:0) (EC 3.1.1.5), encoded by fig_6666666_941697_peg_3339 or fig_6666666_941697_peg_3259.
- Glycerol-3-phosphate + CDP-1,2-dihexadec-9-enoylglycerol <-> CMP + Phosphatidylglycerophosphate dihexadec-9-enoyl in the cytosol_0. Phosphatidylglycerol synthase (n-C16:1) (EC 2.7.8.5), encoded by fig_6666666_941697_peg_5393.
- Phosphatidylglycerophosphate dihexadec-9-enoyl + H2O -> H+ + Phosphate + Phosphatidylglycerol dihexadec-9-enoyl in the cytosol_0. phosphatidylglycerol phosphate phosphatase (n-C16:1) (EC 3.1.3.27), encoded by fig_6666666_941697_peg_290.
- Glycerol-3-phosphate + CDP-1,2-dianteisopentadecanoylglycerol <-> CMP + Dianteisopentadecanoylphosphatidylglycerophosphate in the cytosol_0. anteisopentadecanoyl-CDPdiacylglycerol:sn-glycerol-3-phosphate 3-phosphatidyltransferase (EC 2.7.8.5), encoded by fig_6666666_941697_peg_5393.
- Dianteisopentadecanoylphosphatidylglycerophosphate + H2O -> Dianteisopentadecanoylphosphatidylglycerol + H+ + Phosphate in the cytosol_0. anteisopentadecanoyl-Phosphatidylglycerophosphate phosphohydrolase (EC 3.1.3.27), encoded by fig_6666666_941697_peg_290.
- Glycerol-3-phosphate + fa12coa -> 1-anteisoheptadecanoyl-sn-glycerol 3-phosphate + CoA in the cytosol_0. anteisoheptadecanoyl-glycerol-3-phosphate O-acyltransferase (EC 2.3.1.15), no gene assigned.
- fa12coa + 1-anteisoheptadecanoyl-sn-glycerol 3-phosphate -> 1,2-dianteisoheptadecanoyl-sn-glycerol 3-phosphate + CoA in the cytosol_0. anteisoheptadecanoyl-1-acylglycerol-3-phosphate O-acyltransferase (EC 2.3.1.51), no gene assigned.
- 1,2-dianteisoheptadecanoyl-sn-glycerol 3-phosphate + CTP <-> CDP-1,2-dianteisoheptadecanoylglycerol + PPi in the cytosol_0. anteisoheptadecanoyl-phosphatidate cytidylyltransferase (EC 2.7.7.41), encoded by fig_6666666_941697_peg_97 or fig_6666666_941697_peg_1653.
- L-Serine + CDP-1,2-dianteisoheptadecanoylglycerol -> H+ + CMP + Dianteisoheptadecanoylphosphatidylserine in the cytosol_0. anteisoheptadecanoyl-CDPdiacylglycerol-serine O-phosphatidyltransferase (EC 2.7.8.8), encoded by fig_6666666_941697_peg_1537.
- 2 H+ + Dianteisoheptadecanoylphosphatidylserine <-> Dianteisoheptadecanoylphosphatidylethanolamine + CO2 in the cytosol_0. anteisoheptadecanoyl-phosphatidylserine decarboxylase (EC 4.1.1.65), encoded by fig_6666666_941697_peg_5327 or fig_6666666_941697_peg_4012.
- Glycerol-3-phosphate + CDP-1,2-dianteisoheptadecanoylglycerol <-> CMP + Dianteisoheptadecanoylphosphatidylglycerophosphate in the cytosol_0. anteisoheptadecanoyl-CDPdiacylglycerol:sn-glycerol-3-phosphate 3-phosphatidyltransferase (EC 2.7.8.5), encoded by fig_6666666_941697_peg_5393.
- Dianteisoheptadecanoylphosphatidylglycerophosphate + H2O -> Dianteisoheptadecanoylphosphatidylglycerol + H+ + Phosphate in the cytosol_0. anteisoheptadecanoyl-Phosphatidylglycerophosphate phosphohydrolase (EC 3.1.3.27), encoded by fig_6666666_941697_peg_290.
- 1,2-Dianteisoheptadecanoyl-sn-glycerol + ATP <-> 1,2-dianteisoheptadecanoyl-sn-glycerol 3-phosphate + ADP in the cytosol_0. anteisoheptadecanoyl-Diacylglycerol kinase (EC 2.7.1.107), encoded by fig_6666666_941697_peg_1542.
- 1-hexadec-9-enoyl-sn-glycerol 3-phosphate + H2O <-> hexadecenoate + Glycerol-3-phosphate + H+ in the cytosol_0. Lysophospholipase L1 (2-acylglycerophosphotidate, n-C16:1) (periplasm) (EC 3.1.1.5), encoded by fig_6666666_941697_peg_3339 or fig_6666666_941697_peg_3259.
- Glycerol-3-phosphate + Menaquinone 8 -> Menaquinol 8 + Glycerone-phosphate in the cytosol_0. glycerol-3-phosphate dehydrogenase (menaquinone-8) (EC 1.1.99.5), encoded by fig_6666666_941697_peg_3949.
- Glycerone-phosphate + H2O -> H+ + Glycerone + Phosphate in the cytosol_0. Glycerone phosphate phosphohydrolase (alkaline optimum) (EC 3.1.3.1, 3.1.3.2), encoded by fig_6666666_941697_peg_1072 or fig_6666666_941697_peg_3272 or fig_6666666_941697_peg_673 or fig_6666666_941697_peg_5298 or fig_6666666_941697_peg_394.
- Menaquinol 8 + Fumarate <-> Succinate + Menaquinone 8 in the cytosol_0. fumarate reductase (EC 1.3.99.1), encoded by fig_6666666_941697_peg_2166 or fig_6666666_941697_peg_2165 or fig_6666666_941697_peg_2164 or fig_6666666_941697_peg_2163.
- Fumarate + 2-Demethylmenaquinol 8 <-> Succinate + 2-Demethylmenaquinone 8 in the cytosol_0. fumarate reductase (EC 1.3.99.1), encoded by fig_6666666_941697_peg_2166 or fig_6666666_941697_peg_2165 or fig_6666666_941697_peg_2164 or fig_6666666_941697_peg_2163.
- Peptide L-aspartate + 2-Oxoglutarate + O2 <-> Succinate + Peptide 3-hydroxy-L-aspartate + CO2 in the cytosol_0. Peptide L aspartate 2 oxoglutarate oxygen oxidoreductase 3 hydroxylating (EC 1.14.11.16), encoded by fig_6666666_941697_peg_1181.
- 2-Demethylmenaquinone 8 + Glycolate -> Glyoxalate + 2-Demethylmenaquinol 8 in the cytosol_0. Glycolate oxidase, encoded by fig_6666666_941697_peg_3409 and fig_6666666_941697_peg_3885 and fig_6666666_941697_peg_3410.
- Glyoxalate + NAD + H2O <-> Oxalate + 2 H+ + NADH in the cytosol_0. aldehyde dehydrogenase (glyoxylate, NAD), encoded by fig_6666666_941697_peg_3192 or fig_6666666_941697_peg_4239 or fig_6666666_941697_peg_4527 or fig_6666666_941697_peg_4224 or fig_6666666_941697_peg_4363 or fig_6666666_941697_peg_5499.
- Glycolate + Ubiquinone-8 <-> Ubiquinol-8 + Glyoxalate in the cytosol_0. Glycolate oxidase, encoded by fig_6666666_941697_peg_3409 and fig_6666666_941697_peg_3885 and fig_6666666_941697_peg_3410.
- S-Adenosyl-L-methionine + 2-Demethylmenaquinone 8 -> H+ + Menaquinone 8 + S-Adenosyl-homocysteine in the cytosol_0. S-adenosylmethione:2-demethylmenaquinone methyltransferase, no gene assigned.
- Calmodulin L-lysine + S-Adenosyl-L-methionine <-> H+ + Calmodulin N6-methyl-L-lysine + S-Adenosyl-homocysteine in the cytosol_0. S-Adenosyl-L-methionine:calmodulin-L-lysine N6-methyltransferase (EC 2.1.1.60), encoded by fig_6666666_941697_peg_5098.
- L-Lactate + Menaquinone 8 -> Menaquinol 8 + Pyruvate in the cytosol_0. L-Lactate dehydrogenase (menaquinone) (EC 1.1.2.3), encoded by fig_6666666_941697_peg_5406 or fig_6666666_941697_peg_776 or fig_6666666_941697_peg_5458.
- Menaquinone 8 + Glycolate -> Menaquinol 8 + Glyoxalate in the cytosol_0. Glycolate oxidase, encoded by fig_6666666_941697_peg_3409 and fig_6666666_941697_peg_3885 and fig_6666666_941697_peg_3410.
- CDP-1,2-diisohexadecanoylglycerol + Glycerol-3-phosphate <-> CMP + Diisohexadecanoylphosphatidylglycerophosphate in the cytosol_0. isohexadecanoyl-CDPdiacylglycerol:sn-glycerol-3-phosphate 3-phosphatidyltransferase (EC 2.7.8.5), encoded by fig_6666666_941697_peg_5393.
- Diisohexadecanoylphosphatidylglycerophosphate + H2O -> H+ + Phosphate + Diisohexadecanoylphosphatidylglycerol in the cytosol_0. isohexadecanoyl-Phosphatidylglycerophosphate phosphohydrolase (EC 3.1.3.27), encoded by fig_6666666_941697_peg_290.
- Glycerol-3-phosphate + CDP-1,2-dioctadec-11-enoylglycerol <-> CMP + Phosphatidylglycerophosphate dioctadec-11-enoyl in the cytosol_0. Phosphatidylglycerol synthase (n-C18:1) (EC 2.7.8.5), encoded by fig_6666666_941697_peg_5393.
- Phosphatidylglycerophosphate dioctadec-11-enoyl + H2O -> H+ + Phosphate + Phosphatidylglycerol dioctadec-11-enoyl in the cytosol_0. phosphatidylglycerol phosphate phosphatase (n-C18:1) (EC 3.1.3.27), encoded by fig_6666666_941697_peg_290.
- Glycerol-3-phosphate + CDP-1,2-dihexadecanoylglycerol <-> Phosphatidylglycerophosphate dihexadecanoyl + CMP in the cytosol_0. Phosphatidylglycerol synthase (n-C16:0) (EC 2.7.8.5), encoded by fig_6666666_941697_peg_5393.
- Phosphatidylglycerophosphate dihexadecanoyl + H2O -> Phosphatidylglycerol dihexadecanoyl + H+ + Phosphate in the cytosol_0. phosphatidylglycerol phosphate phosphatase (n-C16:0) (EC 3.1.3.27), encoded by fig_6666666_941697_peg_290.
- 1-dodecanoyl-sn-glycerol 3-phosphate + H2O <-> Glycerol-3-phosphate + H+ + ddca in the cytosol_0. Lysophospholipase L1 (2-acylglycerophosphotidate, n-C12:0) (periplasm) (EC 3.1.1.5), encoded by fig_6666666_941697_peg_3339 or fig_6666666_941697_peg_3259.
- Glycerol-3-phosphate + CDP-1,2-diisoheptadecanoylglycerol <-> CMP + Diisoheptadecanoylphosphatidylglycerophosphate in the cytosol_0. isoheptadecanoyl-CDPdiacylglycerol:sn-glycerol-3-phosphate 3-phosphatidyltransferase (EC 2.7.8.5), encoded by fig_6666666_941697_peg_5393.
- H2O + Diisoheptadecanoylphosphatidylglycerophosphate -> H+ + Phosphate + Diisoheptadecanoylphosphatidylglycerol in the cytosol_0. isoheptadecanoyl-Phosphatidylglycerophosphate phosphohydrolase (EC 3.1.3.27), encoded by fig_6666666_941697_peg_290.
- 2-hexadec-9-enoyl-sn-glycerol 3-phosphate + H2O <-> hexadecenoate + Glycerol-3-phosphate + H+ in the cytosol_0. Lysophospholipase L2 (2-acylglycerophosphotidate, n-C16:1) (EC 3.1.1.5), encoded by fig_6666666_941697_peg_3339 or fig_6666666_941697_peg_3259.
- 2-octadec-11-enoyl-sn-glycerol 3-phosphate + H2O <-> Glycerol-3-phosphate + H+ + octadecenoate in the cytosol_0. Lysophospholipase L2 (2-acylglycerophosphotidate, n-C18:1) (EC 3.1.1.5), encoded by fig_6666666_941697_peg_3339 or fig_6666666_941697_peg_3259.
- H2O + 1-tetradecanoyl-sn-glycerol 3-phosphate <-> Glycerol-3-phosphate + H+ + Myristic acid in the cytosol_0. Lysophospholipase L1 (2-acylglycerophosphotidate, n-C14:0) (periplasm) (EC 3.1.1.5), encoded by fig_6666666_941697_peg_3339 or fig_6666666_941697_peg_3259.
- CDP-1,2-dioctadecanoylglycerol + Glycerol-3-phosphate <-> CMP + Phosphatidylglycerophosphate dioctadecanoyl in the cytosol_0. Phosphatidylglycerol synthase (n-C18:0) (EC 2.7.8.5), encoded by fig_6666666_941697_peg_5393.
- Phosphatidylglycerophosphate dioctadecanoyl + H2O -> H+ + Phosphate + Phosphatidylglycerol dioctadecanoyl in the cytosol_0. phosphatidylglycerol phosphate phosphatase (n-C18:0) (EC 3.1.3.27), encoded by fig_6666666_941697_peg_290.
- 2-hexadecanoyl-sn-glycerol 3-phosphate + H2O <-> Glycerol-3-phosphate + H+ + Palmitate in the cytosol_0. Lysophospholipase L2 (2-acylglycerophosphotidate, n-C16:0) (EC 3.1.1.5), encoded by fig_6666666_941697_peg_3339 or fig_6666666_941697_peg_3259.
- CDP-1,2-ditetradecanoylglycerol + Glycerol-3-phosphate <-> CMP + Phosphatidylglycerophosphate ditetradecanoyl in the cytosol_0. Phosphatidylglycerol synthase (n-C14:0) (EC 2.7.8.5), encoded by fig_6666666_941697_peg_5393.
- Phosphatidylglycerophosphate ditetradecanoyl + H2O -> Phosphatidylglycerol ditetradecanoyl + H+ + Phosphate in the cytosol_0. phosphatidylglycerol phosphate phosphatase (n-C14:0) (EC 3.1.3.27), encoded by fig_6666666_941697_peg_290.
- 2-octadecanoyl-sn-glycerol 3-phosphate + H2O <-> Glycerol-3-phosphate + H+ + ocdca in the cytosol_0. Lysophospholipase L2 (2-acylglycerophosphotidate, n-C18:0) (EC 3.1.1.5), encoded by fig_6666666_941697_peg_3339 or fig_6666666_941697_peg_3259.
- 1-octadec-11-enoyl-sn-glycerol 3-phosphate + H2O <-> Glycerol-3-phosphate + H+ + octadecenoate in the cytosol_0. Lysophospholipase L1 (2-acylglycerophosphotidate, n-C18:1) (periplasm) (EC 3.1.1.5), encoded by fig_6666666_941697_peg_3339 or fig_6666666_941697_peg_3259.
- CDP-1,2-diisopentadecanoylglycerol + Glycerol-3-phosphate <-> CMP + Diisopentadecanoylphosphatidylglycerophosphate in the cytosol_0. isopentadecanoyl-CDPdiacylglycerol:sn-glycerol-3-phosphate 3-phosphatidyltransferase (EC 2.7.8.5), encoded by fig_6666666_941697_peg_5393.
- Diisopentadecanoylphosphatidylglycerophosphate + H2O -> Diisopentadecanoylphosphatidylglycerol + H+ + Phosphate in the cytosol_0. isopentadecanoyl-Phosphatidylglycerophosphate phosphohydrolase (EC 3.1.3.27), encoded by fig_6666666_941697_peg_290.
- 2-tetradecanoyl-sn-glycerol 3-phosphate + H2O <-> Glycerol-3-phosphate + H+ + Myristic acid in the cytosol_0. Lysophospholipase L2 (2-acylglycerophosphotidate, n-C14:0) (EC 3.1.1.5), encoded by fig_6666666_941697_peg_3339 or fig_6666666_941697_peg_3259.
- Glycerol-3-phosphate + fa11coa -> 1-isoheptadecanoyl-sn-glycerol 3-phosphate + CoA in the cytosol_0. isoheptadecanoyl-glycerol-3-phosphate O-acyltransferase (EC 2.3.1.15), no gene assigned.
- 1-isoheptadecanoyl-sn-glycerol 3-phosphate + fa11coa -> 1,2-diisoheptadecanoyl-sn-glycerol 3-phosphate + CoA in the cytosol_0. isoheptadecanoyl-1-acylglycerol-3-phosphate O-acyltransferase (EC 2.3.1.51), no gene assigned.
- CTP + 1,2-diisoheptadecanoyl-sn-glycerol 3-phosphate <-> CDP-1,2-diisoheptadecanoylglycerol + PPi in the cytosol_0. isoheptadecanoyl-phosphatidate cytidylyltransferase (EC 2.7.7.41), encoded by fig_6666666_941697_peg_97 or fig_6666666_941697_peg_1653.
- L-Serine + CDP-1,2-diisoheptadecanoylglycerol -> H+ + Diisoheptadecanoylphosphatidylserine + CMP in the cytosol_0. isoheptadecanoyl-CDPdiacylglycerol-serine O-phosphatidyltransferase (EC 2.7.8.8), encoded by fig_6666666_941697_peg_1537.
- 2 H+ + Diisoheptadecanoylphosphatidylserine <-> CO2 + Diisoheptadecanoylphosphatidylethanolamine in the cytosol_0. isoheptadecanoyl-phosphatidylserine decarboxylase (EC 4.1.1.65), encoded by fig_6666666_941697_peg_5327 or fig_6666666_941697_peg_4012.
- 1,2-Diisoheptadecanoyl-sn-glycerol + ATP <-> 1,2-diisoheptadecanoyl-sn-glycerol 3-phosphate + ADP in the cytosol_0. isoheptadecanoyl-Diacylglycerol kinase (EC 2.7.1.107), encoded by fig_6666666_941697_peg_1542.
- Glycerol-3-phosphate + CDP-1,2-didodecanoylglycerol <-> CMP + Phosphatidylglycerophosphate didodecanoyl in the cytosol_0. Phosphatidylglycerol synthase (n-C12:0) (EC 2.7.8.5), encoded by fig_6666666_941697_peg_5393.
- Phosphatidylglycerophosphate didodecanoyl + H2O -> Phosphatidylglycerol didodecanoyl + H+ + Phosphate in the cytosol_0. phosphatidylglycerol phosphate phosphatase (n-C14:0) (EC 3.1.3.27), encoded by fig_6666666_941697_peg_290.
- 1-Acyl-sn-glycero-3-phosphoethanolamine tetradecanoyl + H2O <-> Glycerophosphoethanolamine + H+ + Myristic acid in the cytosol_0. Lysophospholipase L1 (2-acylglycerophosphoethanolamine, n-C14:0) (periplasm) (EC 3.1.1.5), encoded by fig_6666666_941697_peg_3339 or fig_6666666_941697_peg_3259.
- H2O + 1-Acyl-sn-glycero-3-phosphoethanolamine tetradec-7-enoyl <-> Glycerophosphoethanolamine + tetradecenoate + H+ in the cytosol_0. Lysophospholipase L1 (2-acylglycerophosphoethanolamine, n-C14:1) (periplasm) (EC 3.1.1.5), encoded by fig_6666666_941697_peg_3339 or fig_6666666_941697_peg_3259.
- L-2-Lysophosphatidylethanolamine + H2O <-> Glycerophosphoethanolamine + H+ + octadecenoate in the cytosol_0. Lysophospholipase L1 (2-acylglycerophosphoethanolamine, n-C18:1) (periplasm) (EC 3.1.1.5), encoded by fig_6666666_941697_peg_3339 or fig_6666666_941697_peg_3259.
- 2-Acyl-sn-glycero-3-phosphoethanolamine hexadec-9-enoyl + H2O <-> hexadecenoate + Glycerophosphoethanolamine + H+ in the cytosol_0. Lysophospholipase L2 (2-acylglycerophosphoethanolamine, n-C16:1) (EC 3.1.1.5), encoded by fig_6666666_941697_peg_3339 or fig_6666666_941697_peg_3259.
- 2-Acyl-sn-glycero-3-phosphoethanolamine octadec-11-enoyl + H2O <-> Glycerophosphoethanolamine + H+ + octadecenoate in the cytosol_0. Lysophospholipase L2 (2-acylglycerophosphoethanolamine, n-C18:1) (EC 3.1.1.5), encoded by fig_6666666_941697_peg_3339 or fig_6666666_941697_peg_3259.
- H2O + 2-Acyl-sn-glycero-3-phosphoethanolamine (n-C16:0) <-> Glycerophosphoethanolamine + H+ + Palmitate in the cytosol_0. Lysophospholipase L2 (2-acylglycerophosphoethanolamine, n-C16:0) (EC 3.1.1.5), encoded by fig_6666666_941697_peg_3339 or fig_6666666_941697_peg_3259.
- 1-Acyl-sn-glycero-3-phosphoglycerol hexadecanoyl + H2O <-> Glycerophosphoglycerol + H+ + Palmitate in the cytosol_0. Lysophospholipase L1 (2-acylglycerophosphoglycerol, n-C16:0) (periplasm) (EC 3.1.1.5), encoded by fig_6666666_941697_peg_3339 or fig_6666666_941697_peg_3259.
- 2-Acyl-sn-glycero-3-phosphoglycerol hexadecanoyl + H2O <-> Glycerophosphoglycerol + H+ + Palmitate in the cytosol_0. Lysophospholipase L2 (2-acylglycerophosphoglycerol, n-C16:0) (EC 3.1.1.5), encoded by fig_6666666_941697_peg_3339 or fig_6666666_941697_peg_3259.
- 1-Acyl-sn-glycero-3-phosphoethanolamine hexadecanoyl + H2O <-> Glycerophosphoethanolamine + H+ + Palmitate in the cytosol_0. Lysophospholipase L1 (2-acylglycerophosphoethanolamine, n-C16:0) (periplasm) (EC 3.1.1.5), encoded by fig_6666666_941697_peg_3339 or fig_6666666_941697_peg_3259.
- 1-Acyl-sn-glycero-3-phosphoethanolamine dodecanoyl + H2O <-> Glycerophosphoethanolamine + H+ + ddca in the cytosol_0. Lysophospholipase L1 (2-acylglycerophosphoethanolamine, n-C12:0) (periplasm) (EC 3.1.1.5), encoded by fig_6666666_941697_peg_3339 or fig_6666666_941697_peg_3259.
- 2-Acyl-sn-glycero-3-phosphoethanolamine tetradecanoyl + H2O <-> Glycerophosphoethanolamine + H+ + Myristic acid in the cytosol_0. Lysophospholipase L2 (2-acylglycerophosphoethanolamine, n-C14:0) (EC 3.1.1.5), encoded by fig_6666666_941697_peg_3339 or fig_6666666_941697_peg_3259.
- 1-Acyl-sn-glycero-3-phosphoethanolamine hexadec-9-enoyl + H2O <-> hexadecenoate + Glycerophosphoethanolamine + H+ in the cytosol_0. Lysophospholipase L1 (2-acylglycerophosphoethanolamine, n-C16:1) (periplasm) (EC 3.1.1.5), encoded by fig_6666666_941697_peg_3339 or fig_6666666_941697_peg_3259.
- 2-Acyl-sn-glycero-3-phosphoethanolamine dodecanoyl + H2O <-> Glycerophosphoethanolamine + H+ + ddca in the cytosol_0. Lysophospholipase L2 (2-acylglycerophosphoethanolamine, n-C12:0) (EC 3.1.1.5), encoded by fig_6666666_941697_peg_3339 or fig_6666666_941697_peg_3259.
- 2-Acyl-sn-glycero-3-phosphoethanolamine (n-C18:0) + H2O <-> Glycerophosphoethanolamine + H+ + ocdca in the cytosol_0. Lysophospholipase L2 (2-acylglycerophosphoethanolamine, n-C18:0) (EC 3.1.1.5), encoded by fig_6666666_941697_peg_3339 or fig_6666666_941697_peg_3259.
- 2-Acyl-sn-glycero-3-phosphoglycerol octadecanoyl + H2O <-> Glycerophosphoglycerol + H+ + ocdca in the cytosol_0. Lysophospholipase L2 (2-acylglycerophosphoglycerol, n-C18:0) (EC 3.1.1.5), encoded by fig_6666666_941697_peg_3339 or fig_6666666_941697_peg_3259.
- 1-Acyl-sn-glycero-3-phosphoglycerol octadecanoyl + H2O <-> Glycerophosphoglycerol + H+ + ocdca in the cytosol_0. Lysophospholipase L1 (2-acylglycerophosphoglycerol, n-C18:0) (periplasm) (EC 3.1.1.5), encoded by fig_6666666_941697_peg_3339 or fig_6666666_941697_peg_3259.
- 2-Acyl-sn-glycero-3-phosphoglycerol dodecanoyl + H2O <-> Glycerophosphoglycerol + H+ + ddca in the cytosol_0. Lysophospholipase L2 (2-acylglycerophosphoglycerol, n-C12:0) (EC 3.1.1.5), encoded by fig_6666666_941697_peg_3339 or fig_6666666_941697_peg_3259.
- H2O + 1-Acyl-sn-glycero-3-phosphoglycerol dodecanoyl <-> Glycerophosphoglycerol + H+ + ddca in the cytosol_0. Lysophospholipase L1 (2-acylglycerophosphoglycerol, n-C12:0) (periplasm) (EC 3.1.1.5), encoded by fig_6666666_941697_peg_3339 or fig_6666666_941697_peg_3259.
- 2-Acyl-sn-glycero-3-phosphoglycerol hexadec-9-enoyl + H2O <-> Glycerophosphoglycerol + hexadecenoate + H+ in the cytosol_0. Lysophospholipase L2 (2-acylglycerophosphoglycerol, n-C16:1) (EC 3.1.1.5), encoded by fig_6666666_941697_peg_3339 or fig_6666666_941697_peg_3259.
- Glycerophosphoglycerol + H2O -> Glycerol-3-phosphate + Glycerol in the cytosol_0. Glycerophosphodiester phosphodiesterase (Glycerophosphoglycerol) (EC 3.1.4.46), encoded by fig_6666666_941697_peg_412 or fig_6666666_941697_peg_5325.
- 1-Acyl-sn-glycero-3-phosphoglycerol tetradec-7-enoyl + H2O <-> Glycerophosphoglycerol + tetradecenoate + H+ in the cytosol_0. Lysophospholipase L1 (2-acylglycerophosphoglycerol, n-C14:1) (periplasm) (EC 3.1.1.5), encoded by fig_6666666_941697_peg_3339 or fig_6666666_941697_peg_3259.
- 1-Acyl-sn-glycero-3-phosphoglycerol octadec-11-enoyl + H2O <-> Glycerophosphoglycerol + H+ + octadecenoate in the cytosol_0. Lysophospholipase L1 (2-acylglycerophosphoglycerol, n-C18:1) (periplasm) (EC 3.1.1.5), encoded by fig_6666666_941697_peg_3339 or fig_6666666_941697_peg_3259.
- 1-Acyl-sn-glycero-3-phosphoglycerol tetradecanoyl + H2O <-> Glycerophosphoglycerol + H+ + Myristic acid in the cytosol_0. Lysophospholipase L1 (2-acylglycerophosphoglycerol, n-C14:0) (periplasm) (EC 3.1.1.5), encoded by fig_6666666_941697_peg_3339 or fig_6666666_941697_peg_3259.
- H2O + 2-Acyl-sn-glycero-3-phosphoglycerol tetradecanoyl <-> Glycerophosphoglycerol + H+ + Myristic acid in the cytosol_0. Lysophospholipase L2 (2-acylglycerophosphoglycerol, n-C14:0) (EC 3.1.1.5), encoded by fig_6666666_941697_peg_3339 or fig_6666666_941697_peg_3259.
- 1-Acyl-sn-glycero-3-phosphoglycerol hexadec-9-enoyl + H2O <-> Glycerophosphoglycerol + hexadecenoate + H+ in the cytosol_0. Lysophospholipase L1 (2-acylglycerophosphoglycerol, n-C16:1) (periplasm) (EC 3.1.1.5), encoded by fig_6666666_941697_peg_3339 or fig_6666666_941697_peg_3259.
- 2-Acyl-sn-glycero-3-phosphoglycerol octadec-11-enoyl + H2O <-> Glycerophosphoglycerol + H+ + octadecenoate in the cytosol_0. Lysophospholipase L2 (2-acylglycerophosphoglycerol, n-C18:1) (EC 3.1.1.5), encoded by fig_6666666_941697_peg_3339 or fig_6666666_941697_peg_3259.
- H+ + octadecenoate + CoA + ATP -> AMP + PPi + Octadecenoyl-CoA in the cytosol_0. fatty-acid--CoA ligase (octadecenoate), encoded by fig_6666666_941697_peg_3989 or fig_6666666_941697_peg_1723 or fig_6666666_941697_peg_2688 or fig_6666666_941697_peg_4406 or fig_6666666_941697_peg_1427 or fig_6666666_941697_peg_3529 or fig_6666666_941697_peg_771 or fig_6666666_941697_peg_374 or fig_6666666_941697_peg_223 or fig_6666666_941697_peg_5274 or fig_6666666_941697_peg_1480 or fig_6666666_941697_peg_5084 or fig_6666666_941697_peg_4114 or fig_6666666_941697_peg_1483 or fig_6666666_941697_peg_1411 or fig_6666666_941697_peg_1397 or fig_6666666_941697_peg_2861 or fig_6666666_941697_peg_2673 or fig_6666666_941697_peg_4124.
- hexadecenoate + H+ + CoA + ATP -> AMP + Hexadecenoyl-CoA + PPi in the cytosol_0. fatty-acid--CoA ligase (hexadecenoate), peroxisomal, encoded by fig_6666666_941697_peg_3989 or fig_6666666_941697_peg_1723 or fig_6666666_941697_peg_2688 or fig_6666666_941697_peg_1427 or fig_6666666_941697_peg_3529 or fig_6666666_941697_peg_4406 or fig_6666666_941697_peg_771 or fig_6666666_941697_peg_374 or fig_6666666_941697_peg_223 or fig_6666666_941697_peg_5274 or fig_6666666_941697_peg_1480 or fig_6666666_941697_peg_5084 or fig_6666666_941697_peg_4114 or fig_6666666_941697_peg_1483 or fig_6666666_941697_peg_1411 or fig_6666666_941697_peg_1397 or fig_6666666_941697_peg_2861 or fig_6666666_941697_peg_4124 or fig_6666666_941697_peg_2673.